# DBN1
Organism: Homo sapiens
Evidence: text mining, prediction, high-throughput screens or automatic expansion of pathway diagrams; not curated as such by hand
Identifier: Q16643
Protein name: Drebrin

Text-mined or predicted regulation:
- CDK5R1 (Cyclin-dependent kinase 5 activator 1) acts on DBN1 [Sparser; PMID 23979715, 25945928, 27068241]
- CDK1 (Cyclin-dependent kinase 1) acts on DBN1 [NetworKIN; PMID 17570479]
- PRKCA (Protein kinase C alpha type) acts on DBN1 [NetworKIN; PMID 17570479]
- Transcription factors without a cited paper, each regulates transcription of DBN1: CTCF, FOS, FOXA1, GATA3, STAT1, TFAP2C [PAZAR, DoRothEA confidence D]; CTCFL, ELF1, ETS1, KDM5B, KLF13, KLF9, MAZ, MBD3, MXI1, MYCN, MYNN, NEUROD1, NFYA, RFX5, THAP1, ZBTB7A, ZKSCAN1 [ReMap, DoRothEA confidence D]; EGR1 [HOCOMOCO, PAZAR, ReMap, DoRothEA confidence B]; RARA [ARACNe-GTEx, ReMap, DoRothEA confidence C]
- Phosphorylation at Ser141 by CDK1 [KEA; PMID 17570479]
- Phosphorylation at Ser142 by CDK5R1 [Sparser; PMID 23979715, 25945928, 27068241]